One subsystem of EMBL GEMs Lactobacillus manihotivorans DSM 13343 JCM 12514, a genome-scale metabolic model of Lactobacillus manihotivorans DSM 13343 JCM 12514: 14 reactions and 2 genes.
The model file names no subsystems; reactions are grouped by the subsystem or pathway that their identifiers have in BiGG, VMH, KEGG or MetaCyc, so a group may be only a fragment of its pathway.

1. 3-deoxy -D-manno-octulosonic -acid 8-phosphate synthase, EC 2.5.1.55
   D-Arabinose 5-phosphate + H2O + Phosphoenolpyruvate => 3-Deoxy-D-manno-octulosonate 8-phosphate + Phosphate  (cytosol)

2. 3-deoxy-manno-octulosonate-8-phosphatase, EC 3.1.3.45
   H2O + 3-Deoxy-D-manno-octulosonate 8-phosphate => 3-Deoxy-D-manno-2-octulosonate + Phosphate  (cytosol)

3. UDP-N-acetylglucosamine acyltransferase, EC 2.3.1.129
   (R)-3-Hydroxytetradecanoyl-[acyl-carrier protein] + UDP-N-acetyl-D-glucosamine <=> Acyl carrier protein + UDP-3-O-(3-hydroxytetradecanoyl)-N-acetylglucosamine  (cytosol)

4. UDP-3-O-acetylglucosamine deacetylase, EC 3.5.1.108
   H2O + UDP-3-O-(3-hydroxytetradecanoyl)-N-acetylglucosamine => Acetate + UDP-3-O-(3-hydroxytetradecanoyl)-D-glucosamine  (cytosol)

5. UDP-3-O-(3-hydroxymyristoyl)glucosamine acyltransferase, EC 2.3.1.191
   (R)-3-Hydroxytetradecanoyl-[acyl-carrier protein] + UDP-3-O-(3-hydroxytetradecanoyl)-D-glucosamine => Acyl carrier protein + H+ + UDP-2,3-bis(3-hydroxytetradecanoyl)glucosamine  (cytosol)

6. Lipid A disaccaride synthase, EC 2.4.1.182
   2,3-Bis(3-hydroxytetradecanoyl)-beta-D-glucosaminyl 1-phosphate + UDP-2,3-bis(3-hydroxytetradecanoyl)glucosamine => H+ + Lipid A Disaccharide + UDP  (cytosol)

7. Tetraacyldisaccharide 4'kinase, EC 2.7.1.130
   ATP + Lipid A Disaccharide => ADP + H+ + 2,3,2'3'-Tetrakis(beta-hydroxymyristoyl)-D-glucosaminyl-1,6-beta-D-glucosamine 1,4'-bisphosphate  (cytosol)

8. 3-deoxy-D-manno-octulosonic acid transferase, EC 2.4.99.12
   CMP-3-deoxy-D-manno-octulosonate + 2,3,2'3'-Tetrakis(beta-hydroxymyristoyl)-D-glucosaminyl-1,6-beta-D-glucosamine 1,4'-bisphosphate => CMP + H+ + KDO-lipid IV(A)  (cytosol)

9. 3-deoxy-D-manno-octulosonic acid transferase, EC 2.4.99.13
   CMP-3-deoxy-D-manno-octulosonate + KDO-lipid IV(A) => CMP + H+ + KDO(2)-lipid IV(A)  (cytosol)

10. Endotoxin Synthesis (palmitoleoyl ACP)
   Cis-hexadec-9-enoyl-[acyl-carrier protein] (n-C16:1) + KDO(2)-lipid IV(A) => Acyl carrier protein + KDO(2)-lipid IV(A) with palmitoleoyl  (cytosol)

11. Endotoxin Synthesis (myristoyl transferase)
   KDO(2)-lipid IV(A) with palmitoleoyl + Myristoyl-ACP (n-C14:0ACP) => Acyl carrier protein + Cold adapted KDO(2)-lipid (A)  (cytosol)

12. Lipid (cold) A transport via ABC system (periplasm)
   ATP [cytosol] + H2O [cytosol] + Cold adapted KDO(2)-lipid (A) [cytosol] => ADP [cytosol] + H+ [cytosol] + Phosphate [cytosol] + Cold adapted KDO(2)-lipid (A) [periplasm]
   Genes: WP_056964851.1 or WP_082611658.1

13. Cold lipid A transport via vector (periplasm to extracellular)
   Cold adapted KDO(2)-lipid (A) [periplasm] => Cold adapted KDO(2)-lipid (A) [extracellular space]

14. UDP-sugar hydrolase, EC 3.6.1.54
   H2O + UDP-2,3-bis(3-hydroxytetradecanoyl)glucosamine => 2 H+ + 2,3-Bis(3-hydroxytetradecanoyl)-beta-D-glucosaminyl 1-phosphate + UMP  (cytosol)

Subsystem: Lipopolysaccharide Biosynthesis / Recycling